A KEGG organism pathway
Organism: Methylocystis iwaonis (Prokaryotes > Bacteria > Alphaproteobacteria > Methylocystis)
The steps and any description are KEGG's general ones. This genome's genes are matched to them by orthology.

Reactions
6-Deoxy-6-sulfo-D-fructose => 6-Deoxy-6-sulfo-D-fructose 1-phosphate. ATP + 6-Deoxy-6-sulfo-D-fructose <=> ADP + 6-Deoxy-6-sulfo-D-fructose 1-phosphate (R10970, EC 2.7.1.184). Catalysed by sulfofructose kinase: SS37A_16050.
(2R)-3-Sulfolactate <=> 3-Sulfopyruvate. (2R)-3-Sulfolactate + NAD+ <=> 3-Sulfopyruvate + NADH + H+ (R07136, EC 1.1.1.37). Catalysed by malate dehydrogenase: mdh (SS37A_10470).

This pathway is Sulfoquinovose metabolism - Methylocystis iwaonis.
KEGG pathway miwa00566
